One subsystem of EMBL GEMs Draconibacterium orientale FH5, a genome-scale metabolic model of Draconibacterium orientale FH5: 19 reactions and 25 genes.
The model file names no subsystems; reactions are grouped by the subsystem or pathway that their identifiers have in BiGG, VMH, KEGG or MetaCyc, so a group may be only a fragment of its pathway.

1. Enolase, EC 4.2.1.11
   D-Glycerate 2-phosphate ⇌ H2O + Phosphoenolpyruvate  (cytosol)
   Genes: eno

2. Pyruvate kinase, EC 2.7.1.40
   ADP + H+ + Phosphoenolpyruvate → ATP + Pyruvate  (cytosol)
   Genes: WP_038563010.1 or WP_038564928.1

3. Glycine-cleavage complex, EC 1.8.1.4
   NAD+ + Dihydrolipolprotein → H+ + NADH + Lipoylprotein  (cytosol)
   Genes: lpdA

4. Hexokinase (D-glucose:ATP), EC 2.7.1.2
   ATP + D-Glucose → ADP + D-Glucose 6-phosphate + H+  (cytosol)
   Genes: BMW53_RS06460 or BMW53_RS07175 or BMW53_RS04645 or BMW53_RS07135

5. Glucose-6-phosphate isomerase, EC 5.3.1.9
   D-Glucose 6-phosphate ⇌ D-Fructose 6-phosphate  (cytosol)
   Genes: pgi

6. Fructose 6-phosphate aldolase, EC 4.1.2
   D-Fructose 6-phosphate ⇌ Dihydroxyacetone + Glyceraldehyde 3-phosphate  (cytosol)

7. Fructose-bisphosphate aldolase, EC 4.1.2.13
   D-Fructose 1,6-bisphosphate ⇌ Dihydroxyacetone phosphate + Glyceraldehyde 3-phosphate  (cytosol)
   Genes: BMW53_RS02985 or fbaA

8. Triose-phosphate isomerase, EC 5.3.1.1
   Dihydroxyacetone phosphate ⇌ Glyceraldehyde 3-phosphate  (cytosol)
   Genes: tpiA or BMW53_RS02160

9. Glyceraldehyde-3-phosphate dehydrogenase, EC 1.2.1.59
   Glyceraldehyde 3-phosphate + NAD+ + Phosphate ⇌ 3-Phospho-D-glyceroyl phosphate + H+ + NADH  (cytosol)
   Genes: gap

10. Phosphoglycerate kinase, EC 2.7.2.3
   3-Phospho-D-glycerate + ATP ⇌ 3-Phospho-D-glyceroyl phosphate + ADP  (cytosol)
   Genes: BMW53_RS02160

11. Phosphofructokinase, EC 2.7.1.11
   ATP + D-Fructose 6-phosphate → ADP + D-Fructose 1,6-bisphosphate + H+  (cytosol)
   Genes: BMW53_RS04050

12. Fructose-bisphosphatase, EC 3.1.3.11
   D-Fructose 1,6-bisphosphate + H2O → D-Fructose 6-phosphate + Phosphate  (cytosol)
   Genes: BMW53_RS09630

13. Phosphofructokinase (ppi-dependent, EC 2.7.1.90
   D-Fructose 6-phosphate + Diphosphate → D-Fructose 1,6-bisphosphate + H+ + Phosphate  (cytosol)
   Genes: BMW53_RS18125

14. Phosphoglycerate mutase, EC 5.4.2.12
   D-Glycerate 2-phosphate ⇌ 3-Phospho-D-glycerate  (cytosol)
   Genes: gpmI or BMW53_RS15905 or BMW53_RS12070

15. 1,4-alpha-glucan branching enzyme (glycogen -> bglycogen), EC 2.4.1.18
   Glycogen → Branching glycogen  (cytosol)

16. Glycogen phosphorylase, EC 2.4.1.1
   Branching glycogen + Phosphate → D-Glucose 1-phosphate  (cytosol)
   Genes: BMW53_RS09825

17. Glucose-1-phosphate adenylyltransferase, EC 2.7.7.27
   ATP + D-Glucose 1-phosphate + H+ → ADPglucose + Diphosphate  (cytosol)

18. Glycogen synthase (ADPGlc), EC 2.4.1.21
   ADPglucose → ADP + Glycogen + H+  (cytosol)
   Genes: BMW53_RS13980 or WP_038557612.1

19. Glycogen phosphorylase
   Glycogen + Phosphate → D-Glucose 1-phosphate  (cytosol)
   Genes: BMW53_RS09825 or glgP or WP_081804782.1

Subsystem: Glycolysis / Gluconeogenesis